A KEGG organism pathway
Organism: Bradyrhizobium amphicarpaeae (Prokaryotes > Bacteria > Alphaproteobacteria > Bradyrhizobium)
Derived from the reference map by orthology, which does not show that the pathway is active here.

[Reactions]
- L-Tyrosine => L-Tyrosyl-tRNA(Tyr). ATP + L-Tyrosine + tRNA(Tyr) <=> AMP + Diphosphate + L-Tyrosyl-tRNA(Tyr) (R02918, EC 6.1.1.1). Catalysed by tyrosyl-tRNA synthetase: tyrS (CIT40_14190).
- L-Alanine => L-Alanyl-tRNA. ATP + L-Alanine + tRNA(Ala) <=> AMP + Diphosphate + L-Alanyl-tRNA (R03038, EC 6.1.1.7). Catalysed by alanyl-tRNA synthetase: alaS (CIT40_20775).
- L-Arginine => L-Arginyl-tRNA(Arg). ATP + L-Arginine + tRNA(Arg) <=> AMP + Diphosphate + L-Arginyl-tRNA(Arg) (R03646, EC 6.1.1.19). Catalysed by arginyl-tRNA synthetase: argS (CIT40_16260).
- L-Asparaginyl-tRNA(Asn) => L-Aspartyl-tRNA(Asn). L-Asparaginyl-tRNA(Asn) + L-Glutamate + Orthophosphate + ADP <=> L-Aspartyl-tRNA(Asn) + L-Glutamine + ATP + H2O (R04212, EC 6.3.5.6). Catalysed by aspartyl-tRNA(Asn)/glutamyl-tRNA(Gln) amidotransferase subunit A: CIT40_09275, CIT40_10650, CIT40_11320, gatA (CIT40_17710), CIT40_20035, CIT40_28515; aspartyl-tRNA(Asn)/glutamyl-tRNA(Gln) amidotransferase subunit B: gatB (CIT40_17700); aspartyl-tRNA(Asn)/glutamyl-tRNA(Gln) amidotransferase subunit C: gatC (CIT40_17720).
- L-Cysteine => L-Cysteinyl-tRNA(Cys). ATP + L-Cysteine + tRNA(Cys) <=> AMP + Diphosphate + L-Cysteinyl-tRNA(Cys) (R03650, EC 6.1.1.16). Catalysed by cysteinyl-tRNA synthetase: cysS (CIT40_11750).
- L-Glutamine => Glutaminyl-tRNA. ATP + L-Glutamine + tRNA(Gln) <=> AMP + Diphosphate + Glutaminyl-tRNA (R03652, EC 6.1.1.18). Catalysed by glutaminyl-tRNA synthetase: CIT40_16580.
- Glutaminyl-tRNA => L-Glutamyl-tRNA(Gln). Glutaminyl-tRNA + L-Glutamate + Orthophosphate + ADP <=> L-Glutamyl-tRNA(Gln) + L-Glutamine + ATP + H2O (R03905, EC 6.3.5.7). Catalysed by aspartyl-tRNA(Asn)/glutamyl-tRNA(Gln) amidotransferase subunit A: CIT40_09275, CIT40_10650, CIT40_11320, gatA, CIT40_20035, CIT40_28515; aspartyl-tRNA(Asn)/glutamyl-tRNA(Gln) amidotransferase subunit B: gatB; aspartyl-tRNA(Asn)/glutamyl-tRNA(Gln) amidotransferase subunit C: gatC.
- Glycine => Glycyl-tRNA(Gly). ATP + Glycine + tRNA(Gly) <=> AMP + Diphosphate + Glycyl-tRNA(Gly) (R03654, EC 6.1.1.14). Catalysed by glycyl-tRNA synthetase alpha chain: CIT40_07165; glycyl-tRNA synthetase beta chain: glyS (CIT40_07170).
- L-Histidine => L-Histidyl-tRNA(His). ATP + L-Histidine + tRNA(His) <=> AMP + Diphosphate + L-Histidyl-tRNA(His) (R03655, EC 6.1.1.21). Catalysed by histidyl-tRNA synthetase: hisS (CIT40_04180).
- L-Isoleucine => L-Isoleucyl-tRNA(Ile). ATP + L-Isoleucine + tRNA(Ile) <=> AMP + Diphosphate + L-Isoleucyl-tRNA(Ile) (R03656, EC 6.1.1.5). Catalysed by isoleucyl-tRNA synthetase: ileS (CIT40_04060).
- L-Leucine => L-Leucyl-tRNA. ATP + L-Leucine + tRNA(Leu) <=> AMP + Diphosphate + L-Leucyl-tRNA (R03657, EC 6.1.1.4). Catalysed by leucyl-tRNA synthetase: leuS (CIT40_32315).
- L-Lysine => L-Lysyl-tRNA. ATP + L-Lysine + tRNA(Lys) <=> AMP + Diphosphate + L-Lysyl-tRNA (R03658, EC 6.1.1.6). Catalysed by lysyl-tRNA synthetase, class I: CIT40_29735.
- L-Methionine => L-Methionyl-tRNA. ATP + L-Methionine + tRNA(Met) <=> AMP + Diphosphate + L-Methionyl-tRNA (R03659, EC 6.1.1.10). Catalysed by methionyl-tRNA synthetase: metG (CIT40_15320).
- L-Methionyl-tRNA + 10-Formyltetrahydrofolate <=> Tetrahydrofolate + N-Formylmethionyl-tRNA (R03940, EC 2.1.2.9). Catalysed by methionyl-tRNA formyltransferase: CIT40_15925, fmt (CIT40_29500).
- L-Phenylalanine => L-Phenylalanyl-tRNA(Phe). ATP + L-Phenylalanine + tRNA(Phe) <=> AMP + Diphosphate + L-Phenylalanyl-tRNA(Phe) (R03660, EC 6.1.1.20). Catalysed by phenylalanyl-tRNA synthetase alpha chain: pheS (CIT40_31935); phenylalanyl-tRNA synthetase beta chain: pheT (CIT40_31945).
- L-Proline => L-Prolyl-tRNA(Pro). ATP + L-Proline + tRNA(Pro) <=> AMP + Diphosphate + L-Prolyl-tRNA(Pro) (R03661, EC 6.1.1.15). Catalysed by prolyl-tRNA synthetase: CIT40_16785.
- L-Serine => L-Seryl-tRNA(Ser). ATP + L-Serine + tRNA(Ser) <=> AMP + Diphosphate + L-Seryl-tRNA(Ser) (R03662, EC 6.1.1.11). Catalysed by seryl-tRNA synthetase: serS (CIT40_16220).
- L-Threonine => L-Threonyl-tRNA(Thr). ATP + L-Threonine + tRNA(Thr) <=> AMP + Diphosphate + L-Threonyl-tRNA(Thr) (R03663, EC 6.1.1.3). Catalysed by threonyl-tRNA synthetase: thrS (CIT40_19660).
- L-Tryptophan => L-Tryptophanyl-tRNA(Trp). ATP + L-Tryptophan + tRNA(Trp) <=> AMP + Diphosphate + L-Tryptophanyl-tRNA(Trp) (R03664, EC 6.1.1.2). Catalysed by tryptophanyl-tRNA synthetase: trpS (CIT40_31395).
- L-Valine => L-Valyl-tRNA(Val). ATP + L-Valine + tRNA(Val) <=> AMP + Diphosphate + L-Valyl-tRNA(Val) (R03665, EC 6.1.1.9). Catalysed by valyl-tRNA synthetase: CIT40_15045.
- L-Aspartate => L-Aspartyl-tRNA(Asp). tRNA(Asp) + L-Aspartate + ATP <=> L-Aspartyl-tRNA(Asp) + Diphosphate + AMP (R05577, EC 6.1.1.12). Catalysed by aspartyl-tRNA synthetase: aspS (CIT40_13415).
- L-Glutamate => L-Glutamyl-tRNA(Glu). tRNA(Glu) + L-Glutamate + ATP <=> L-Glutamyl-tRNA(Glu) + Diphosphate + AMP (R05578, EC 6.1.1.17). Catalysed by glutamyl-tRNA synthetase: gltX (CIT40_16585).
- L-Serine => L-Seryl-tRNA(Sec). ATP + L-Serine + tRNA(Sec) <=> AMP + Diphosphate + L-Seryl-tRNA(Sec) (R08218, EC 6.1.1.11). Catalysed by seryl-tRNA synthetase: serS.

[Other genes on the map]
- CIT40_02900: tRNA-Ala [K14218]
- CIT40_31745: tRNA-Ala [K14218]
- CIT40_32710: tRNA-Ala [K14218]
- CIT40_01745: tRNA-Arg [K14219]
- CIT40_14800: tRNA-Arg [K14219]
- CIT40_18615: tRNA-Arg [K14219]
- CIT40_29430: tRNA-Arg [K14219]
- CIT40_31115: tRNA-Arg [K14219]
- CIT40_15020: tRNA-Asn [K14220]
- CIT40_17025: tRNA-Asp [K14221]
- CIT40_14925: tRNA-Cys [K14222]
- CIT40_07865: tRNA-Gln [K14223]
- CIT40_12210: tRNA-Gln [K14223]
- CIT40_04820: tRNA-Glu [K14224]
- CIT40_14565: tRNA-Glu [K14224]
- CIT40_19390: tRNA-Gly [K14225]
- CIT40_29835: tRNA-Gly [K14225]
- CIT40_32500: tRNA-Gly [K14225]
- CIT40_04530: tRNA-His [K14226]
- CIT40_02895: tRNA-Ile [K14227]
- CIT40_02560: tRNA-Leu [K14228]
- CIT40_17115: tRNA-Leu [K14228]
- CIT40_18325: tRNA-Leu [K14228]
- CIT40_19945: tRNA-Leu [K14228]
- CIT40_31860: tRNA-Leu [K14228]
- CIT40_15820: tRNA-Lys [K14229]
- CIT40_24040: tRNA-Lys [K14229]
- CIT40_05765: tRNA-Ile [K14230]
- CIT40_26320: tRNA-Met [K14230]
- CIT40_28350: tRNA-Met [K14230]
- CIT40_28970: tRNA-Phe [K14231]
- CIT40_07360: tRNA-Pro [K14232]
- CIT40_14680: tRNA-Pro [K14232]
- CIT40_17370: tRNA-Pro [K14232]
- CIT40_00335: tRNA-Ser [K14233]
- CIT40_00780: tRNA-Ser [K14233]
- CIT40_15430: tRNA-Ser [K14233]
- CIT40_17670: tRNA-Ser [K14233]
- CIT40_19460: tRNA-Thr [K14234]
- CIT40_29035: tRNA-Thr [K14234]
- CIT40_32640: tRNA-Thr [K14234]
- CIT40_19210: tRNA-Trp [K14235]
- CIT40_19435: tRNA-Tyr [K14236]
- CIT40_03335: tRNA-Val [K14237]
- CIT40_05240: tRNA-Val [K14237]
- CIT40_17080: tRNA-Val [K14237]

This pathway is Aminoacyl-tRNA biosynthesis - Bradyrhizobium amphicarpaeae.
KEGG pathway brq00970
Class: Genetic Information Processing > Translation
